# A0A8I5Y7V9
Organism: Rattus norvegicus (translated from human by orthology)
Identifier: A0A8I5Y7V9

Regulation collected from pathway and interaction resources:
- Pdx1 (Pancreas/duodenum homeobox protein 1) acts on A0A8I5Y7V9 [CellTalkDB, Cellinker, Fantom5, HPRD, iTALK; PMID 32196115, 8923459]
- Foxm1 acts on A0A8I5Y7V9 [SPIKE; PMID 15933209]
- Prkaca inhibits A0A8I5Y7V9 [HPRD, HPRD-phos, PhosphoPoint, PhosphoSite, SIGNOR, iPTMnet, phosphoELM; PMID 8626492]
- Signalling regulators without a cited paper, each activates A0A8I5Y7V9: A6K7B1 [Wang]
- Signalling regulators without a cited paper, each acts on A0A8I5Y7V9: Prkx [HPRD, phosphoELM]
- Pdx1 (Pancreas/duodenum homeobox protein 1) induces transcription of A0A8I5Y7V9 [ExTRI, NTNU.Curated, SIGNOR, TFactS; PMID 11309388, 17149590, 19651901, 22403172, 23153982, 8923459, 9453241, 9637677]
- Foxm1 induces transcription of A0A8I5Y7V9 [ExTRI, GEREDB, NTNU.Curated, ORegAnno, PAZAR, DoRothEA confidence D; PMID 10748140, 11915024, 15933209]
- Jun (Transcription factor Jun) induces transcription of A0A8I5Y7V9 [ExTRI, NTNU.Curated; PMID 12526103, 7487103]
- Onecut1 induces transcription of A0A8I5Y7V9 [ExTRI, NTNU.Curated; PMID 11915024, 16055718]
- A0A0G2JSI8 regulates transcription of A0A8I5Y7V9 [HTRIdb; PMID 20610535]
- Ep300 induces transcription of A0A8I5Y7V9 [TFactS; PMID 11978637]
- Hnf4a induces transcription of A0A8I5Y7V9 [ARACNe-GTEx, ExTRI, KEGG, PAZAR, DoRothEA confidence A; PMID 24157454]
- Mafa (Transcription factor MafA) induces transcription of A0A8I5Y7V9 [ExTRI, SIGNOR; PMID 17149590]
- Srebf1 (Sterol regulatory element-binding protein 1) induces transcription of A0A8I5Y7V9 [ExTRI, NTNU.Curated; PMID 15919789]
- Binding partners, no direction known: F7F4Z2 [HPRD, Lit-BM-17; PMID 11988093]; Myc [KEGG]